One subsystem of EMBL GEMs Borrelia afzelii HLJ01, a genome-scale metabolic model of Borrelia afzelii HLJ01: 7 reactions.
The model file names no subsystems; reactions are grouped by the subsystem or pathway that their identifiers have in BiGG, VMH, KEGG or MetaCyc, so a group may be only a fragment of its pathway.

- ATP + CoA + 4 H+ + Benzoate -> AMP + Diphosphate + Benzoyl-CoA in the cytosol. Benzoate CoA ligase (EC 6.2.1.25), no gene assigned.
- CoA + 4 H+ + O-Succinylbenzoyl-CoA <-> Succinyl-CoA + Benzoyl-CoA in the cytosol. Benzoylsuccinyl-CoA thiolase, no gene assigned.
- Succinyl-CoA + Benzylsuccinate <-> Succinate + Benzylsuccinyl-CoA in the cytosol. Benzylsuccinate CoA-transferase (EC 2.8.3.15), no gene assigned.
- FADH2 + E-Phenylitaconyl-CoA -> FAD + Benzylsuccinyl-CoA in the cytosol. Benzylsuccinyl-CoA dehydrogenase, no gene assigned.
- Fumarate + Toluene <-> Benzylsuccinate in the cytosol. Benzylsuccinate synthase (EC 4.1.99.11), no gene assigned.
- H2O + E-Phenylitaconyl-CoA <-> (Hydroxymethylphenyl)succinyl-CoA in the cytosol. Phenylitaconyl-CoA hydratase (EC 4.2.1.-), no gene assigned.
- NAD+ + (Hydroxymethylphenyl)succinyl-CoA <-> H+ + NADH + O-Succinylbenzoyl-CoA in the cytosol. 2-[hydroxy(phenyl)methyl]-succinyl-CoA dehydrogenase, no gene assigned.

Subsystem: Aromatic Compound degradation